Lipids in Brevibacterium sandarakinum DSM 22082
Subsystem of EMBL GEMs Brevibacterium sandarakinum DSM 22082, a genome-scale metabolic model of Brevibacterium sandarakinum DSM 22082. It holds 5 reactions and 5 genes.
The model file names no subsystems; reactions are grouped by the subsystem or pathway that their identifiers have in BiGG, VMH, KEGG or MetaCyc, so a group may be only a fragment of its pathway.

- Acetyl-CoA + Decanoyl CoA <-> 3-Oxododecanoyl-CoA + Coenzyme A in the cytosol. Acetyl CoA C acyltransferase  decanoyl CoA (EC 2.3.1.16), encoded by WP_092102659.1.
- Acetyl-CoA + Dodecanoyl CoA n C120CoA <-> 3-Oxotetradecanoyl-CoA + Coenzyme A in the cytosol. Acetyl CoA C acyltransferase  dodecanoyl CoA, encoded by WP_092102659.1.
- O2 + 2 2-Methylbutanoyl-CoA -> 2 H2O + 2 Trans-2-Methylbut-2-enoyl-CoA in the cytosol. Acyl CoA dehydrogenase  2 methylbutnoyl CoA (EC 1.3.99.2), encoded by WP_092103296.1 or WP_092104954.1.
- Nicotinamide adenine dinucleotide + Decanoyl CoA <-> Trans-Dec-2-enoyl-CoA + H+ + Nicotinamide adenine dinucleotide - reduced in the cytosol. Acyl CoA dehydrogenase  decanoyl CoA (EC 1.1.1, 1.3.99.3), encoded by WP_092104672.1 or WP_092108661.1.
- Nicotinamide adenine dinucleotide + Dodecanoyl CoA n C120CoA <-> H+ + Nicotinamide adenine dinucleotide - reduced + Trans Dodec 2 enoyl CoA in the cytosol. Acyl CoA dehydrogenase  dodecanoyl CoA, encoded by WP_092104672.1 or WP_092108661.1.

Genes: WP_092102659.1, WP_092103296.1, WP_092104954.1, WP_092104672.1, WP_092108661.1